Pyridoxine 5'-phosphate biosynthesis in Parapontixanthobacter aurantiacus

Class: Cofactor biosynthesis. Proteins placed by automatic annotation (unreviewed entries).

Sub-pathway: pyridoxine 5'-phosphate from D-erythrose 4-phosphate
Step 4 of 5: 4-hydroxythreonine-4-phosphate dehydrogenase (EC 1.1.1.262). Genes: pdxA (GRI38_06865, A0A844ZEU3)
  4-(phosphooxy)-L-threonine + NAD(+) = 3-amino-2-oxopropyl phosphate + CO2 + NADH [RHEA:32275]
Step 5 of 5: pyridoxine 5'-phosphate synthase (EC 2.6.99.2). Genes: pdxJ (GRI38_02285, A0A844ZC62)
  3-amino-2-oxopropyl phosphate + 1-deoxy-D-xylulose 5-phosphate = pyridoxine 5'-phosphate + phosphate + 2 H2O + H(+) [RHEA:15265]
